One subsystem of EMBL GEMs Beutenbergia cavernae DSM 12333, a genome-scale metabolic model of Beutenbergia cavernae DSM 12333: 4 reactions and 3 genes.
The model file names no subsystems; reactions are grouped by the subsystem or pathway that their identifiers have in BiGG, VMH, KEGG or MetaCyc, so a group may be only a fragment of its pathway.

reaction | equation | compartment | EC | gene rule | PMID
Galactose 1 phosphate uridylyltransferase | Alpha-D-Galactose 1-phosphate + H+ + UTP ⇌ Diphosphate + UDPgalactose | cytosol | 2.7.7.64 | WP_015883444.1 | -
Raffinose galactohydrolase | H2O + Raffinose → D-Galactose + Sucrose | cytosol | 3.2.1.22 | WP_015883301.1 | -
Beta-glucuronidase (tryptophanyl) | H2O + Tryptophanyl-beta-D-glucuronide → D-Glucuronate + H+ + L-Tryptophan | cytosol | - | WP_015883363.1 | -
Glucuronosyltransferase (tryptophanyl) | L-Tryptophan + UDP-D-glucuronate ⇌ UDP + Tryptophanyl-beta-D-glucuronide | cytosol | - | - | -

Genes: WP_015883444.1, WP_015883363.1, WP_015883301.1

Subsystem: Galactose metabolism